Fatty acid biosynthesis - Qipengyuania profunda
KEGG pathway qpr00061
Organism: Qipengyuania profunda (Prokaryotes > Bacteria > Alphaproteobacteria > Qipengyuania)
Genes are placed on KEGG's reference pathway by orthology. The organism may not use every step.
Only part of this genome's gene assignments is listed here.
Class: Metabolism > Lipid metabolism

## Fatty acid biosynthesis, elongation (module M00083, complete in this genome)
Step 1: Acetyl-[acyl-carrier protein] + Malonyl-[acyl-carrier protein] => Acetoacetyl-[acp]. Acetyl-[acyl-carrier protein] + Malonyl-[acyl-carrier protein] <=> Acetoacetyl-[acp] + CO2 + Acyl-carrier protein (R04355, EC 2.3.1.179). Catalysed by 3-oxoacyl-[acyl-carrier-protein] synthase II: fabF (SD421_12275).
Step 2: Acetoacetyl-[acp] <=> (3R)-3-Hydroxybutanoyl-[acyl-carrier protein]. (3R)-3-Hydroxybutanoyl-[acyl-carrier protein] + NADP+ <=> Acetoacetyl-[acp] + NADPH + H+ (R04533, EC 1.1.1.100). Catalysed by 3-oxoacyl-[acyl-carrier protein] reductase: SD421_07185, SD421_09665, fabG (SD421_09715), SD421_09880.
Step 3: (3R)-3-Hydroxybutanoyl-[acyl-carrier protein] <=> But-2-enoyl-[acyl-carrier protein]. (3R)-3-Hydroxybutanoyl-[acyl-carrier protein] <=> But-2-enoyl-[acyl-carrier protein] + H2O (R04428, EC 4.2.1.59). Catalysed by 3-hydroxyacyl-[acyl-carrier-protein] dehydratase: fabZ (SD421_12425).
Step 4: But-2-enoyl-[acyl-carrier protein] <=> Butyryl-[acp]. Butyryl-[acp] + NAD+ <=> But-2-enoyl-[acyl-carrier protein] + NADH + H+ (R04429, EC 1.3.1.9). Catalysed by enoyl-[acyl-carrier protein] reductase I: fabI (SD421_02250). Alternatively: Butyryl-[acp] + NADP+ <=> But-2-enoyl-[acyl-carrier protein] + NADPH + H+ (R04430, EC 1.3.1.10). Catalysed by enoyl-[acyl-carrier protein] reductase I: fabI.
Step 5: Butyryl-[acp] + Malonyl-[acyl-carrier protein] => 3-Oxohexanoyl-[acp]. Butyryl-[acp] + Malonyl-[acyl-carrier protein] <=> 3-Oxohexanoyl-[acp] + CO2 + Acyl-carrier protein (R04952, EC 2.3.1.179). Catalysed by 3-oxoacyl-[acyl-carrier-protein] synthase II: fabF.
Step 6: 3-Oxohexanoyl-[acp] <=> (3R)-3-Hydroxyhexanoyl-[acyl-carrier protein]. (3R)-3-Hydroxyhexanoyl-[acyl-carrier protein] + NADP+ <=> 3-Oxohexanoyl-[acp] + NADPH + H+ (R04953, EC 1.1.1.100). Catalysed by 3-oxoacyl-[acyl-carrier protein] reductase: SD421_07185, SD421_09665, fabG, SD421_09880.
Step 7: (3R)-3-Hydroxyhexanoyl-[acyl-carrier protein] <=> trans-Hex-2-enoyl-[acp]. (3R)-3-Hydroxyhexanoyl-[acyl-carrier protein] <=> trans-Hex-2-enoyl-[acp] + H2O (R04954, EC 4.2.1.59). Catalysed by 3-hydroxyacyl-[acyl-carrier-protein] dehydratase: fabZ.
Step 8: trans-Hex-2-enoyl-[acp] <=> Hexanoyl-[acp]. Hexanoyl-[acp] + NAD+ <=> trans-Hex-2-enoyl-[acp] + NADH + H+ (R04955, EC 1.3.1.9). Catalysed by enoyl-[acyl-carrier protein] reductase I: fabI. Alternatively: Hexanoyl-[acp] + NADP+ <=> trans-Hex-2-enoyl-[acp] + NADPH + H+ (R04956, EC 1.3.1.10). Catalysed by enoyl-[acyl-carrier protein] reductase I: fabI.
Step 9: Hexanoyl-[acp] + Malonyl-[acyl-carrier protein] => 3-Oxooctanoyl-[acp]. Hexanoyl-[acp] + Malonyl-[acyl-carrier protein] <=> 3-Oxooctanoyl-[acp] + CO2 + Acyl-carrier protein (R04957, EC 2.3.1.179). Catalysed by 3-oxoacyl-[acyl-carrier-protein] synthase II: fabF.
Step 10: 3-Oxooctanoyl-[acp] <=> (3R)-3-Hydroxyoctanoyl-[acyl-carrier protein]. (3R)-3-Hydroxyoctanoyl-[acyl-carrier protein] + NADP+ <=> 3-Oxooctanoyl-[acp] + NADPH + H+ (R04536, EC 1.1.1.100). Catalysed by 3-oxoacyl-[acyl-carrier protein] reductase: SD421_07185, SD421_09665, fabG, SD421_09880.
Step 11: (3R)-3-Hydroxyoctanoyl-[acyl-carrier protein] <=> trans-Oct-2-enoyl-[acp]. (3R)-3-Hydroxyoctanoyl-[acyl-carrier protein] <=> trans-Oct-2-enoyl-[acp] + H2O (R04537, EC 4.2.1.59). Catalysed by 3-hydroxyacyl-[acyl-carrier-protein] dehydratase: fabZ.
Step 12: trans-Oct-2-enoyl-[acp] <=> Octanoyl-[acp]. Octanoyl-[acp] + NAD+ <=> trans-Oct-2-enoyl-[acp] + NADH + H+ (R04958, EC 1.3.1.9). Catalysed by enoyl-[acyl-carrier protein] reductase I: fabI. Alternatively: Octanoyl-[acp] + NADP+ <=> trans-Oct-2-enoyl-[acp] + NADPH + H+ (R04959, EC 1.3.1.10). Catalysed by enoyl-[acyl-carrier protein] reductase I: fabI.
Step 13: Octanoyl-[acp] + Malonyl-[acyl-carrier protein] => 3-Oxodecanoyl-[acp]. Octanoyl-[acp] + Malonyl-[acyl-carrier protein] <=> 3-Oxodecanoyl-[acp] + CO2 + Acyl-carrier protein (R04960, EC 2.3.1.179). Catalysed by 3-oxoacyl-[acyl-carrier-protein] synthase II: fabF.
Step 14: 3-Oxodecanoyl-[acp] <=> (3R)-3-Hydroxydecanoyl-[acyl-carrier protein]. (3R)-3-Hydroxydecanoyl-[acyl-carrier protein] + NADP+ <=> 3-Oxodecanoyl-[acp] + NADPH (R04534, EC 1.1.1.100). Catalysed by 3-oxoacyl-[acyl-carrier protein] reductase: SD421_07185, SD421_09665, fabG, SD421_09880.
Step 15: (3R)-3-Hydroxydecanoyl-[acyl-carrier protein] <=> trans-Dec-2-enoyl-[acp]. (3R)-3-Hydroxydecanoyl-[acyl-carrier protein] <=> trans-Dec-2-enoyl-[acp] + H2O (R04535, EC 4.2.1.59). Catalysed by 3-hydroxyacyl-[acyl-carrier-protein] dehydratase: fabZ.
Step 16: trans-Dec-2-enoyl-[acp] <=> Decanoyl-[acp]. Decanoyl-[acp] + NAD+ <=> trans-Dec-2-enoyl-[acp] + NADH + H+ (R04961, EC 1.3.1.9). Catalysed by enoyl-[acyl-carrier protein] reductase I: fabI. Alternatively: Decanoyl-[acp] + NADP+ <=> trans-Dec-2-enoyl-[acp] + NADPH + H+ (R04962, EC 1.3.1.10). Catalysed by enoyl-[acyl-carrier protein] reductase I: fabI.
Step 17: Decanoyl-[acp] + Malonyl-[acyl-carrier protein] => 3-Oxododecanoyl-[acp]. Decanoyl-[acp] + Malonyl-[acyl-carrier protein] <=> 3-Oxododecanoyl-[acp] + CO2 + Acyl-carrier protein (R04963, EC 2.3.1.179). Catalysed by 3-oxoacyl-[acyl-carrier-protein] synthase II: fabF.
Step 18: 3-Oxododecanoyl-[acp] <=> (3R)-3-Hydroxydodecanoyl-[acyl-carrier protein]. (3R)-3-Hydroxydodecanoyl-[acyl-carrier protein] + NADP+ <=> 3-Oxododecanoyl-[acp] + NADPH + H+ (R04964, EC 1.1.1.100). Catalysed by 3-oxoacyl-[acyl-carrier protein] reductase: SD421_07185, SD421_09665, fabG, SD421_09880.
Step 19: (3R)-3-Hydroxydodecanoyl-[acyl-carrier protein] <=> trans-Dodec-2-enoyl-[acp]. (3R)-3-Hydroxydodecanoyl-[acyl-carrier protein] <=> trans-Dodec-2-enoyl-[acp] + H2O (R04965, EC 4.2.1.59). Catalysed by 3-hydroxyacyl-[acyl-carrier-protein] dehydratase: fabZ.
Step 20: trans-Dodec-2-enoyl-[acp] <=> Dodecanoyl-[acyl-carrier protein]. Dodecanoyl-[acyl-carrier protein] + NAD+ <=> trans-Dodec-2-enoyl-[acp] + NADH + H+ (R04724, EC 1.3.1.9). Catalysed by enoyl-[acyl-carrier protein] reductase I: fabI. Alternatively: Dodecanoyl-[acyl-carrier protein] + NADP+ <=> trans-Dodec-2-enoyl-[acp] + NADPH + H+ (R04725, EC 1.3.1.10). Catalysed by enoyl-[acyl-carrier protein] reductase I: fabI.
Step 21: Dodecanoyl-[acyl-carrier protein] + Malonyl-[acyl-carrier protein] => 3-Oxotetradecanoyl-[acp]. Dodecanoyl-[acyl-carrier protein] + Malonyl-[acyl-carrier protein] <=> 3-Oxotetradecanoyl-[acp] + CO2 + Acyl-carrier protein (R04726, EC 2.3.1.179). Catalysed by 3-oxoacyl-[acyl-carrier-protein] synthase II: fabF.
Step 22: 3-Oxotetradecanoyl-[acp] <=> (3R)-3-Hydroxytetradecanoyl-[acyl-carrier protein]. (3R)-3-Hydroxytetradecanoyl-[acyl-carrier protein] + NADP+ <=> 3-Oxotetradecanoyl-[acp] + NADPH + H+ (R04566, EC 1.1.1.100). Catalysed by 3-oxoacyl-[acyl-carrier protein] reductase: SD421_07185, SD421_09665, fabG, SD421_09880.
Step 23: (3R)-3-Hydroxytetradecanoyl-[acyl-carrier protein] <=> trans-Tetradec-2-enoyl-[acp]. (3R)-3-Hydroxytetradecanoyl-[acyl-carrier protein] <=> trans-Tetradec-2-enoyl-[acp] + H2O (R04568, EC 4.2.1.59). Catalysed by 3-hydroxyacyl-[acyl-carrier-protein] dehydratase: fabZ.
Step 24: trans-Tetradec-2-enoyl-[acp] <=> Tetradecanoyl-[acp]. Tetradecanoyl-[acp] + NAD+ <=> trans-Tetradec-2-enoyl-[acp] + NADH + H+ (R04966, EC 1.3.1.9). Catalysed by enoyl-[acyl-carrier protein] reductase I: fabI. Alternatively: Tetradecanoyl-[acp] + NADP+ <=> trans-Tetradec-2-enoyl-[acp] + NADPH + H+ (R04967, EC 1.3.1.10). Catalysed by enoyl-[acyl-carrier protein] reductase I: fabI.
Step 25: Tetradecanoyl-[acp] + Malonyl-[acyl-carrier protein] => 3-Oxohexadecanoyl-[acp]. Tetradecanoyl-[acp] + Malonyl-[acyl-carrier protein] <=> 3-Oxohexadecanoyl-[acp] + CO2 + Acyl-carrier protein (R04968, EC 2.3.1.179). Catalysed by 3-oxoacyl-[acyl-carrier-protein] synthase II: fabF.
Step 26: 3-Oxohexadecanoyl-[acp] <=> (3R)-3-Hydroxypalmitoyl-[acyl-carrier protein]. (3R)-3-Hydroxypalmitoyl-[acyl-carrier protein] + NADP+ <=> 3-Oxohexadecanoyl-[acp] + NADPH + H+ (R04543, EC 1.1.1.100). Catalysed by 3-oxoacyl-[acyl-carrier protein] reductase: SD421_07185, SD421_09665, fabG, SD421_09880.
Step 27: (3R)-3-Hydroxypalmitoyl-[acyl-carrier protein] <=> trans-Hexadec-2-enoyl-[acp]. (3R)-3-Hydroxypalmitoyl-[acyl-carrier protein] <=> trans-Hexadec-2-enoyl-[acp] + H2O (R04544, EC 4.2.1.59). Catalysed by 3-hydroxyacyl-[acyl-carrier-protein] dehydratase: fabZ.
Step 28: trans-Hexadec-2-enoyl-[acp] <=> Hexadecanoyl-[acp]. Hexadecanoyl-[acp] + NAD+ <=> trans-Hexadec-2-enoyl-[acp] + NADH + H+ (R04969, EC 1.3.1.9). Catalysed by enoyl-[acyl-carrier protein] reductase I: fabI. Alternatively: Hexadecanoyl-[acp] + NADP+ <=> trans-Hexadec-2-enoyl-[acp] + NADPH + H+ (R04970, EC 1.3.1.10). Catalysed by enoyl-[acyl-carrier protein] reductase I: fabI.

## Fatty acid biosynthesis, initiation (module M00082, partly present)
Step 1: Acetyl-CoA <=> Malonyl-CoA. ATP + Acetyl-CoA + HCO3- <=> ADP + Orthophosphate + Malonyl-CoA (R00742, EC 6.4.1.2). Catalysed by acetyl-CoA carboxylase, biotin carboxylase subunit: accC (SD421_12715); acetyl-CoA carboxylase carboxyl transferase subunit beta: accD (SD421_09440); acetyl-CoA carboxylase biotin carboxyl carrier protein: accB (SD421_12710).
Step 2: Malonyl-CoA => Malonyl-[acyl-carrier protein]. Malonyl-CoA + Acyl-carrier protein <=> CoA + Malonyl-[acyl-carrier protein] (R01626, EC 2.3.1.39). Catalysed by [acyl-carrier-protein] S-malonyltransferase: fabD (SD421_09710).
Step 3: From the substrate of step 1: Acetyl-CoA => Acetyl-[acyl-carrier protein]. Reaction R01624.
Step 4: Acetyl-[acyl-carrier protein] + Malonyl-[acyl-carrier protein] => Acetoacetyl-[acp]. Reaction R04355 (fabF), as in step 1 of module M00083.
- Alternative to steps 3-4: Acetyl-CoA + Malonyl-[acyl-carrier protein] => Acetoacetyl-[acp]. Acetyl-CoA + Malonyl-[acyl-carrier protein] <=> Acetoacetyl-[acp] + CoA + CO2 (R10707, EC 2.3.1.180). Catalysed by 3-oxoacyl-[acyl-carrier-protein] synthase III: SD421_08190.

## Further reactions
- Hexadecanoic acid => Palmitoyl-CoA. ATP + Hexadecanoic acid + CoA <=> AMP + Palmitoyl-CoA + Diphosphate (R01280, EC 6.2.1.3). Catalysed by long-chain-fatty-acid---CoA ligase: SD421_02315, SD421_02690.
- Acyl-[acyl-carrier protein] + Malonyl-[acyl-carrier protein] => 3-Oxoacyl-[acyl-carrier protein]. Acyl-[acyl-carrier protein] + Malonyl-[acyl-carrier protein] <=> 3-Oxoacyl-[acyl-carrier protein] + CO2 + Acyl-carrier protein (R02768, EC 2.3.1.179). Catalysed by 3-oxoacyl-[acyl-carrier-protein] synthase II: fabF.
- 3-Oxoacyl-[acyl-carrier protein] <=> (3R)-3-Hydroxyacyl-[acyl-carrier protein]. (3R)-3-Hydroxyacyl-[acyl-carrier protein] + NADP+ <=> 3-Oxoacyl-[acyl-carrier protein] + NADPH + H+ (R02767, EC 1.1.1.100). Catalysed by 3-oxoacyl-[acyl-carrier protein] reductase: SD421_07185, SD421_09665, fabG, SD421_09880.
- (3R)-3-Hydroxyacyl-[acyl-carrier protein] <=> trans-2,3-Dehydroacyl-[acyl-carrier protein]. (3R)-3-Hydroxyacyl-[acyl-carrier protein] <=> trans-2,3-Dehydroacyl-[acyl-carrier protein] + H2O (R10208, EC 4.2.1.59). Catalysed by 3-hydroxyacyl-[acyl-carrier-protein] dehydratase: fabZ.
- trans-2,3-Dehydroacyl-[acyl-carrier protein] <=> Acyl-[acyl-carrier protein]. Acyl-[acyl-carrier protein] + NAD+ <=> trans-2,3-Dehydroacyl-[acyl-carrier protein] + NADH + H+ (R01403, EC 1.3.1.9). Catalysed by enoyl-[acyl-carrier protein] reductase I: fabI.
- trans-2,3-Dehydroacyl-[acyl-carrier protein] <=> Acyl-[acyl-carrier protein]. Acyl-[acyl-carrier protein] + NADP+ <=> trans-2,3-Dehydroacyl-[acyl-carrier protein] + NADPH + H+ (R01404, EC 1.3.1.10). Catalysed by enoyl-[acyl-carrier protein] reductase I: fabI.
- Hexadecanoyl-[acp] + Malonyl-[acyl-carrier protein] => 3-Oxostearoyl-[acp]. Hexadecanoyl-[acp] + Malonyl-[acyl-carrier protein] <=> 3-Oxostearoyl-[acp] + Acyl-carrier protein + CO2 (R07762, EC 2.3.1.179). Catalysed by 3-oxoacyl-[acyl-carrier-protein] synthase II: fabF.
- 3-Oxostearoyl-[acp] <=> (3R)-3-Hydroxyoctadecanoyl-[acyl-carrier protein]. 3-Oxostearoyl-[acp] + NADPH + H+ <=> (3R)-3-Hydroxyoctadecanoyl-[acyl-carrier protein] + NADP+ (R07763, EC 1.1.1.100). Catalysed by 3-oxoacyl-[acyl-carrier protein] reductase: SD421_07185, SD421_09665, fabG, SD421_09880.
- (3R)-3-Hydroxyoctadecanoyl-[acyl-carrier protein] <=> (2E)-Octadecenoyl-[acp]. (3R)-3-Hydroxyoctadecanoyl-[acyl-carrier protein] <=> (2E)-Octadecenoyl-[acp] + H2O (R07764, EC 2.3.1.-, 4.2.1.-). Catalysed by 3-hydroxyacyl-[acyl-carrier-protein] dehydratase: fabZ.
- (2E)-Octadecenoyl-[acp] <=> Octadecanoyl-[acyl-carrier protein]. (2E)-Octadecenoyl-[acp] + NADH + H+ <=> Octadecanoyl-[acyl-carrier protein] + NAD+ (R07765, EC 1.3.1.9). Catalysed by enoyl-[acyl-carrier protein] reductase I: fabI.
- Long-chain fatty acid => Long-chain acyl-CoA. ATP + Long-chain fatty acid + CoA <=> AMP + Diphosphate + Long-chain acyl-CoA (R00390, EC 6.2.1.3). Catalysed by long-chain-fatty-acid---CoA ligase: SD421_02315, SD421_02690.

## Modules complete in this genome
- beta-Oxidation, acyl-CoA synthesis (M00086)
- Fatty acid biosynthesis, elongation (M00083)
